Pathway: Sulfur relay system - Mycobacterium vicinigordonae
KEGG pathway mgor04122
Organism: Mycobacterium vicinigordonae (Prokaryotes > Bacteria > Actinomycetota > Mycobacterium)
The steps and any description are KEGG's general ones. This genome's genes are matched to them by orthology.
Class: Genetic Information Processing > Folding, sorting and degradation

[Interactions and regulation (reference wiring, genes placed by orthology)]
H0P51_09255 [iscS] activates H0P51_06190 [TST]/H0P51_17625 [TST]/H0P51_24865 [TST].
H0P51_23890 [moaD] binds moeZ.
H0P51_23890 [moaD] activates H0P51_23900 [MOCS2B].
H0P51_09255 [iscS] activates moeZ.

[Genes]
H0P51_09255: cysteine desulfurase [K04487; EC 2.8.1.7]
H0P51_06190: sulfurtransferase [K01011; EC 2.8.1.1, 2.8.1.2]
H0P51_17625: sulfurtransferase [K01011; EC 2.8.1.1, 2.8.1.2]
H0P51_24865: sulfurtransferase [K01011; EC 2.8.1.1, 2.8.1.2]
mnmA (H0P51_09260): tRNA 2-thiouridine(34) synthase MnmA [K00566; EC 2.8.1.13]
H0P51_23900: molybdenum cofactor biosynthesis protein MoaE [K03635; EC 2.8.1.12]
moaA (H0P51_23885): GTP 3',8-cyclase MoaA [K03639; EC 4.1.99.22]
H0P51_23890: MoaD/ThiS family protein [K03636]
moeZ (H0P51_06730): adenylyltransferase/sulfurtransferase MoeZ [K21147; EC 2.7.7.80, 2.7.7.-, 2.8.1.11, 2.8.1.-]
moaC (H0P51_23910): cyclic pyranopterin monophosphate synthase MoaC [K03637; EC 4.6.1.17]
thiS (H0P51_03715): sulfur carrier protein ThiS [K03154]
